EMBL GEMs Legionella fairfieldensis ATCC 49588: Glutamate metabolism
Organism: Legionella fairfieldensis ATCC 49588
4 reactions and 6 genes.
The model file names no subsystems; reactions are grouped by the subsystem or pathway that their identifiers have in BiGG, VMH, KEGG or MetaCyc, so a group may be only a fragment of its pathway.

1. Glutaminase, EC 6.3.5.5
   L-Glutamine + H2O → L-Glutamate + Ammonium  (periplasm)
   Genes: WP_028388744.1 or WP_051555254.1

2. Glutamine synthetase, EC 6.3.1.2
   ATP + L-Glutamate + Ammonium → ADP + L-Glutamine + H+ + Phosphate  (cytosol)
   Genes: WP_028387670.1

3. Glutaminase, EC 6.3.5.5
   L-Glutamine + H2O → L-Glutamate + Ammonium  (cytosol)
   Genes: WP_028388481.1 or WP_028388744.1 or WP_028388797.1

4. Glutamate dehydrogenase  NAD, EC 1.4.1.4
   L-Glutamate + H2O + NAD+ → 2-Oxoglutarate + H+ + NADH + Ammonium  (cytosol)
   Genes: WP_028387863.1

Genes: WP_028387670.1, WP_028387863.1, WP_028388481.1, WP_028388744.1, WP_028388797.1, WP_051555254.1